MapMan bin: RNA biosynthesis > organelle machinery > RNA polymerase activities > plastid-encoded RNA polymerase (PEP) complex > essential co-factor components > component PAP6/FLN1
Species: Punica granatum
Database: MapMan bin assignment (PLAZA 5.0)
Identifier: 15.6.1.2.2.6
Parent bin: RNA biosynthesis > organelle machinery > RNA polymerase activities > plastid-encoded RNA polymerase (PEP) complex > essential co-factor components

Genes assigned to this bin (1):
- PGR004G1150
